Lipoprotein biosynthesis (N-acyl transfer) in Calycomorphotria hydatis

Class: Protein modification. Proteins placed by automatic annotation (unreviewed entries).

Member: apolipoprotein N-acyltransferase (EC 2.3.1.269). Genes: lnt (V22_06200, A0A517T4V3)
  N-terminal S-1,2-diacyl-sn-glyceryl-L-cysteinyl-[lipoprotein] + a glycerophospholipid = N-acyl-S-1,2-diacyl-sn-glyceryl-L-cysteinyl-[lipoprotein] + a 2-acyl-sn-glycero-3-phospholipid + H(+) [RHEA:48228]
